Regulon: Zpz_sc02755.1.g00070.1.am.mk targets (part 7 of 8)
Species: Zoysia pacifica
Database: PlantRegMap
Method: promoter motif matches that lie in conserved elements or pass the FunTFBS conservation filter

Targets with a motif in a conserved element, continued:
Zpz_sc01584.1.g00110.1.sm.mkhc, Zpz_sc00499.1.g00130.1.sm.mkhc, Zpz_sc00004.1.g01550.1.am.mk, Zpz_sc00003.1.g02040.1.sm.mkhc, Zpz_sc01547.1.g00110.1.am.mk, Zpz_sc00032.1.g00330.1.am.mk, Zpz_sc00818.1.g00250.1.sm.mkhc, Zpz_sc04041.1.g00040.1.am.mk, Zpz_sc00018.1.g00390.1.sm.mkhc, Zpz_sc02272.1.g00080.1.am.mk, Zpz_sc00495.1.g00210.1.am.mk, Zpz_sc00130.1.g00140.1.sm.mk, Zpz_sc00002.1.g00740.1.am.mk, Zpz_sc00353.1.g00040.1.am.mk, Zpz_sc01944.1.g00040.1.sm.mk, Zpz_sc00375.1.g00330.1.sm.mkhc, Zpz_sc00182.1.g00010.1.am.mkhc, Zpz_sc03545.1.g00060.1.sm.mkhc, Zpz_sc00366.1.g00330.1.sm.mkhc, Zpz_sc00516.1.g00050.1.am.mkhc, Zpz_sc00686.1.g00220.1.sm.mkhc, Zpz_sc00121.1.g00130.1.am.mkhc, Zpz_sc00219.1.g00290.1.sm.mk, Zpz_sc00025.1.g00270.1.am.mk, Zpz_sc04016.1.g00050.1.sm.mkhc,
Zpz_sc00703.1.g00290.1.es.mkhc, Zpz_sc00385.1.g00460.1.sm.mkhc, Zpz_sc00208.1.g00140.1.sm.mk, Zpz_sc00727.1.g00050.1.sm.mk, Zpz_sc01932.1.g00110.1.sm.mkhc, Zpz_sc00109.1.g00640.1.sm.mkhc, Zpz_sc02908.1.g00020.1.sm.mkhc, Zpz_sc00668.1.g00090.1.sm.mkhc, Zpz_sc00727.1.g00180.1.sm.mkhc, Zpz_sc01096.1.g00130.1.sm.mk, Zpz_sc00004.1.g01130.1.sm.mkhc, Zpz_sc00003.1.g01560.1.sm.mk, Zpz_sc04567.1.g00060.1.am.mk, Zpz_sc00965.1.g00060.1.am.mk, Zpz_sc02535.1.g00040.1.am.mk, Zpz_sc00062.1.g00560.1.am.mkhc, Zpz_sc01657.1.g00100.1.sm.mk, Zpz_sc00026.1.g00500.1.am.mkhc, Zpz_sc03007.1.g00120.1.am.mk, Zpz_sc00554.1.g00230.1.am.mk, Zpz_sc01900.1.g00130.1.sm.mk, Zpz_sc00475.1.g00030.1.sm.mk, Zpz_sc00182.1.g00030.1.sm.mkhc, Zpz_sc01222.1.g00160.1.am.mk, Zpz_sc00629.1.g00130.1.sm.mkhc,
Zpz_sc05085.1.g00010.1.am.mk, Zpz_sc00124.1.g00170.1.sm.mk, Zpz_sc01986.1.g00010.1.am.mk, Zpz_sc00046.1.g00610.1.sm.mkhc, Zpz_sc00171.1.g00100.1.sm.mkhc, Zpz_sc03711.1.g00060.1.sm.mk, Zpz_sc00032.1.g00700.1.am.mkhc, Zpz_sc00306.1.g00180.1.sm.mk, Zpz_sc03634.1.g00060.1.sm.mk, Zpz_sc01533.1.g00090.1.sm.mkhc, Zpz_sc02323.1.g00020.1.am.mk, Zpz_sc00725.1.g00280.1.sm.mkhc, Zpz_sc00370.1.g00260.1.am.mk, Zpz_sc00866.1.g00050.1.sm.mkhc, Zpz_sc01703.1.g00120.1.sm.mk, Zpz_sc00108.1.g00080.1.sm.mkhc, Zpz_sc00838.1.g00120.1.am.mk, Zpz_sc00183.1.g00090.1.sm.mk, Zpz_sc00438.1.g00260.1.es.mkhc, Zpz_sc01057.1.g00050.1.sm.mkhc, Zpz_sc00506.1.g00010.1.sm.mkhc, Zpz_sc01370.1.g00080.1.sm.mkhc, Zpz_sc02733.1.g00020.1.am.mkhc, Zpz_sc00041.1.g00250.1.sm.mk, Zpz_sc01416.1.g00080.1.sm.mkhc,
Zpz_sc02091.1.g00020.1.am.mk, Zpz_sc01562.1.g00070.1.am.mk, Zpz_sc00029.1.g00820.1.sm.mk, Zpz_sc00115.1.g00620.1.sm.mkhc, Zpz_sc00562.1.g00280.1.sm.mkhc, Zpz_sc03203.1.g00030.1.sm.mk, Zpz_sc01936.1.g00050.1.am.mkhc, Zpz_sc01385.1.g00080.1.am.mk, Zpz_sc00697.1.g00240.1.sm.mkhc, Zpz_sc04210.1.g00010.1.sm.mkhc, Zpz_sc00365.1.g00260.1.sm.mk, Zpz_sc00253.1.g00270.1.sm.mkhc, Zpz_sc02132.1.g00110.1.sm.mk, Zpz_sc03097.1.g00020.1.sm.mkhc, Zpz_sc02508.1.g00130.1.am.mkhc, Zpz_sc00548.1.g00060.1.sm.mkhc, Zpz_sc01294.1.g00130.1.sm.mkhc, Zpz_sc00055.1.g00250.1.am.mk, Zpz_sc01042.1.g00020.1.sm.mkhc, Zpz_sc02021.1.g00100.1.es.mkhc, Zpz_sc00058.1.g00860.1.am.mk, Zpz_sc00687.1.g00150.1.sm.mkhc, Zpz_sc00937.1.g00180.1.sm.mkhc, Zpz_sc03961.1.g00040.1.am.mk, Zpz_sc00209.1.g00240.1.sm.mk,
Zpz_sc00030.1.g00540.1.am.mk, Zpz_sc01742.1.g00160.1.am.mk, Zpz_sc00712.1.g00010.1.am.mk, Zpz_sc00469.1.g00020.1.am.mk, Zpz_sc00578.1.g00060.1.sm.mkhc, Zpz_sc03972.1.g00050.1.sm.mk, Zpz_sc01645.1.g00010.1.am.mk, Zpz_sc01239.1.g00050.1.am.mkhc, Zpz_sc04046.1.g00080.1.am.mk, Zpz_sc00388.1.g00060.1.am.mk, Zpz_sc04946.1.g00030.1.am.mk, Zpz_sc00579.1.g00340.1.am.mk, Zpz_sc00119.1.g00310.1.sm.mkhc, Zpz_sc01612.1.g00150.1.am.mk, Zpz_sc00419.1.g00010.1.am.mk, Zpz_sc02768.1.g00040.1.am.mkhc, Zpz_sc00553.1.g00020.1.sm.mkhc, Zpz_sc03525.1.g00020.1.am.mk, Zpz_sc04305.1.g00020.1.sm.mk, Zpz_sc02386.1.g00020.1.sm.mkhc, Zpz_sc00535.1.g00380.1.sm.mk, Zpz_sc01255.1.g00020.1.sm.mkhc, Zpz_sc03449.1.g00020.1.am.mkhc, Zpz_sc00979.1.g00150.1.am.mk, Zpz_sc00699.1.g00140.1.am.mk,
Zpz_sc00371.1.g00350.1.am.mk, Zpz_sc05188.1.g00010.1.am.mk, Zpz_sc00045.1.g00200.1.sm.mkhc, Zpz_sc01082.1.g00110.1.am.mk, Zpz_sc02934.1.g00090.1.am.mkhc, Zpz_sc00782.1.g00220.1.am.mk, Zpz_sc00234.1.g00320.1.sm.mkhc, Zpz_sc00244.1.g00260.1.am.mk, Zpz_sc00684.1.g00040.1.am.mkhc, Zpz_sc00650.1.g00320.1.am.mk, Zpz_sc00045.1.g00410.1.sm.mk, Zpz_sc00592.1.g00060.1.sm.mk, Zpz_sc00905.1.g00140.1.sm.mkhc, Zpz_sc03585.1.g00080.1.es.mkhc, Zpz_sc01962.1.g00060.1.sm.mk, Zpz_sc00055.1.g00410.1.sm.mk, Zpz_sc00001.1.g00980.1.sm.mk, Zpz_sc00461.1.g00040.1.sm.mkhc, Zpz_sc00282.1.g00270.1.am.mk, Zpz_sc00564.1.g00190.1.sm.mkhc, Zpz_sc01218.1.g00100.1.am.mk, Zpz_sc02361.1.g00050.1.sm.mk, Zpz_sc00706.1.g00080.1.sm.mkhc, Zpz_sc03997.1.g00010.1.am.mk, Zpz_sc00906.1.g00140.1.sm.mk,
Zpz_sc05112.1.g00010.1.am.mk, Zpz_sc02905.1.g00040.1.sm.mk, Zpz_sc01112.1.g00020.1.sm.mk, Zpz_sc00470.1.g00260.1.am.mkhc, Zpz_sc01310.1.g00100.1.am.mkhc, Zpz_sc03748.1.g00020.1.sm.mk, Zpz_sc00734.1.g00030.1.am.mk, Zpz_sc00346.1.g00160.1.sm.mk, Zpz_sc01825.1.g00080.1.sm.mk, Zpz_sc00004.1.g00950.1.sm.mkhc, Zpz_sc00702.1.g00090.1.sm.mkhc, Zpz_sc00627.1.g00120.1.sm.mk, Zpz_sc00228.1.g00170.1.am.mk, Zpz_sc00779.1.g00090.1.am.mkhc, Zpz_sc00235.1.g00510.1.sm.mkhc, Zpz_sc00096.1.g00590.1.am.mkhc, Zpz_sc00134.1.g00520.1.sm.mkhc, Zpz_sc00894.1.g00180.1.sm.mk, Zpz_sc02369.1.g00050.1.am.mkhc, Zpz_sc01325.1.g00140.1.am.mk, Zpz_sc00001.1.g01160.1.sm.mkhc, Zpz_sc00016.1.g01050.1.am.mk, Zpz_sc00155.1.g00500.1.am.mk, Zpz_sc00236.1.g00070.1.am.mk, Zpz_sc00957.1.g00130.1.sm.mkhc,
Zpz_sc00104.1.g00670.1.sm.mk, Zpz_sc00800.1.g00070.1.am.mk, Zpz_sc01734.1.g00070.1.sm.mkhc, Zpz_sc01871.1.g00060.1.am.mk, Zpz_sc00089.1.g00090.1.am.mkhc, Zpz_sc00698.1.g00080.1.sm.mkhc, Zpz_sc02997.1.g00050.1.sm.mkhc, Zpz_sc00095.1.g00640.1.sm.mkhc, Zpz_sc00414.1.g00090.1.sm.mkhc, Zpz_sc01638.1.g00040.1.sm.mkhc, Zpz_sc00046.1.g00690.1.sm.mkhc, Zpz_sc00030.1.g00730.1.am.mk, Zpz_sc00361.1.g00370.1.sm.mkhc, Zpz_sc02833.1.g00070.1.sm.mkhc, Zpz_sc02126.1.g00060.1.sm.mkhc, Zpz_sc00127.1.g00400.1.sm.mk, Zpz_sc01315.1.g00110.1.sm.mkhc, Zpz_sc02927.1.g00110.1.am.mk, Zpz_sc02181.1.g00070.1.am.mk, Zpz_sc00046.1.g01040.1.sm.mkhc, Zpz_sc01852.1.g00050.1.am.mkhc, Zpz_sc04642.1.g00010.1.am.mk, Zpz_sc00110.1.g00620.1.sm.mkhc, Zpz_sc00438.1.g00270.1.am.mkhc, Zpz_sc00341.1.g00380.1.am.mkhc,
Zpz_sc00945.1.g00020.1.am.mkhc, Zpz_sc00518.1.g00060.1.sm.mkhc, Zpz_sc00281.1.g00400.1.am.mk, Zpz_sc00980.1.g00100.1.am.mkhc, Zpz_sc00140.1.g00600.1.am.mk, Zpz_sc03566.1.g00010.1.sm.mkhc, Zpz_sc00593.1.g00110.1.am.mk, Zpz_sc01417.1.g00110.1.sm.mkhc, Zpz_sc00119.1.g00030.1.am.mk, Zpz_sc02016.1.g00190.1.sm.mk, Zpz_sc00046.1.g00240.1.am.mk, Zpz_sc02488.1.g00070.1.am.mk, Zpz_sc02953.1.g00020.1.es.mkhc, Zpz_sc03523.1.g00090.1.sm.mk, Zpz_sc00499.1.g00020.1.sm.mk, Zpz_sc01721.1.g00180.1.am.mk, Zpz_sc00048.1.g00420.1.sm.mk, Zpz_sc02497.1.g00100.1.am.mk, Zpz_sc01026.1.g00220.1.sm.mkhc, Zpz_sc01872.1.g00120.1.am.mkhc, Zpz_sc00001.1.g02480.1.am.mk, Zpz_sc04414.1.g00030.1.sm.mkhc, Zpz_sc03740.1.g00080.1.am.mk, Zpz_sc00964.1.g00220.1.am.mkhc, Zpz_sc01195.1.g00060.1.sm.mkhc,
Zpz_sc00104.1.g00300.1.sm.mk, Zpz_sc02235.1.g00040.1.am.mk, Zpz_sc00143.1.g00560.1.sm.mk, Zpz_sc04364.1.g00030.1.am.mkhc, Zpz_sc01914.1.g00140.1.am.mk, Zpz_sc03569.1.g00010.1.am.mk, Zpz_sc00196.1.g00170.1.sm.mkhc, Zpz_sc01897.1.g00050.1.sm.mk, Zpz_sc04113.1.g00010.1.sm.mk, Zpz_sc00167.1.g00130.1.am.mk, Zpz_sc00947.1.g00060.1.sm.mkhc, Zpz_sc00017.1.g01460.1.am.mk, Zpz_sc00505.1.g00070.1.am.mk, Zpz_sc00276.1.g00280.1.am.mk, Zpz_sc00647.1.g00150.1.am.mk, Zpz_sc02718.1.g00040.1.am.mkhc, Zpz_sc00228.1.g00150.1.sm.mk, Zpz_sc01305.1.g00070.1.am.mkhc, Zpz_sc02395.1.g00010.1.am.mk, Zpz_sc03084.1.g00010.1.sm.mk, Zpz_sc00096.1.g00660.1.sm.mk, Zpz_sc00614.1.g00260.1.sm.mk, Zpz_sc00132.1.g00650.1.am.mk, Zpz_sc00385.1.g00240.1.sm.mkhc, Zpz_sc01071.1.g00040.1.am.mkhc,
Zpz_sc00016.1.g00940.1.sm.mkhc, Zpz_sc01245.1.g00230.1.sm.mkhc, Zpz_sc01101.1.g00210.1.sm.mkhc, Zpz_sc01168.1.g00150.1.sm.mk, Zpz_sc01008.1.g00290.1.am.mk, Zpz_sc02138.1.g00060.1.sm.mkhc, Zpz_sc00113.1.g00660.1.sm.mkhc, Zpz_sc00361.1.g00110.1.am.mkhc, Zpz_sc02118.1.g00130.1.sm.mkhc, Zpz_sc00026.1.g00460.1.sm.mkhc, Zpz_sc01411.1.g00120.1.am.mk, Zpz_sc00607.1.g00350.1.sm.mk, Zpz_sc04749.1.g00030.1.sm.mkhc, Zpz_sc00062.1.g00710.1.sm.mkhc, Zpz_sc01870.1.g00040.1.sm.mkhc, Zpz_sc00172.1.g00470.1.am.mk, Zpz_sc01007.1.g00050.1.sm.mkhc, Zpz_sc00180.1.g00220.1.am.mkhc, Zpz_sc00055.1.g00690.1.sm.mk, Zpz_sc00171.1.g00290.1.sm.mkhc, Zpz_sc01947.1.g00060.1.sm.mkhc, Zpz_sc02816.1.g00040.1.sm.mkhc, Zpz_sc00274.1.g00020.1.am.mk, Zpz_sc02770.1.g00030.1.am.mk, Zpz_sc00192.1.g00040.1.am.mk,
Zpz_sc01709.1.g00030.1.am.mk, Zpz_sc00712.1.g00220.1.sm.mkhc, Zpz_sc03520.1.g00030.1.am.mk, Zpz_sc01241.1.g00260.1.am.mk, Zpz_sc03189.1.g00020.1.am.mk, Zpz_sc00418.1.g00180.1.sm.mk, Zpz_sc02770.1.g00100.1.am.mk, Zpz_sc01883.1.g00040.1.sm.mk, Zpz_sc00579.1.g00280.1.am.mk, Zpz_sc00609.1.g00260.1.sm.mkhc, Zpz_sc00110.1.g00610.1.am.mkhc, Zpz_sc01827.1.g00120.1.sm.mk, Zpz_sc00144.1.g00160.1.sm.mkhc, Zpz_sc00058.1.g00160.1.am.mk, Zpz_sc00532.1.g00400.1.sm.mk, Zpz_sc00696.1.g00010.1.am.mk, Zpz_sc03910.1.g00010.1.am.mk, Zpz_sc00026.1.g00060.1.sm.mkhc, Zpz_sc00350.1.g00100.1.sm.mk, Zpz_sc01531.1.g00030.1.am.mk, Zpz_sc01860.1.g00110.1.sm.mk, Zpz_sc01364.1.g00010.1.sm.mkhc, Zpz_sc01464.1.g00060.1.sm.mkhc, Zpz_sc03136.1.g00050.1.sm.mkhc, Zpz_sc02312.1.g00020.1.am.mk,
Zpz_sc00164.1.g00570.1.am.mk, Zpz_sc01074.1.g00210.1.am.mk, Zpz_sc00024.1.g00350.1.am.mkhc, Zpz_sc03546.1.g00010.1.sm.mkhc, Zpz_sc00143.1.g00250.1.sm.mkhc, Zpz_sc03638.1.g00030.1.sm.mkhc, Zpz_sc00159.1.g00120.1.am.mk, Zpz_sc03836.1.g00030.1.am.mk, Zpz_sc00001.1.g01800.1.am.mk, Zpz_sc00181.1.g00440.1.am.mk, Zpz_sc02562.1.g00030.1.sm.mkhc, Zpz_sc01128.1.g00030.1.sm.mkhc, Zpz_sc00740.1.g00230.1.am.mk, Zpz_sc00322.1.g00260.1.sm.mkhc, Zpz_sc01488.1.g00150.1.sm.mkhc, Zpz_sc00800.1.g00110.1.am.mk, Zpz_sc02245.1.g00020.1.sm.mk, Zpz_sc00097.1.g00630.1.am.mk, Zpz_sc04519.1.g00050.1.sm.mkhc, Zpz_sc00598.1.g00110.1.sm.mk, Zpz_sc00481.1.g00250.1.sm.mk, Zpz_sc01121.1.g00140.1.am.mk, Zpz_sc00714.1.g00250.1.sm.mkhc, Zpz_sc01113.1.g00180.1.sm.mk, Zpz_sc00180.1.g00230.1.sm.mk,
Zpz_sc01336.1.g00090.1.am.mk, Zpz_sc02837.1.g00070.1.sm.mkhc, Zpz_sc00221.1.g00270.1.sm.mkhc, Zpz_sc03546.1.g00030.1.sm.mk, Zpz_sc00362.1.g00010.1.sm.mkhc, Zpz_sc00434.1.g00070.1.am.mkhc, Zpz_sc01717.1.g00080.1.sm.mkhc, Zpz_sc02359.1.g00090.1.am.mk, Zpz_sc00090.1.g00420.1.am.mk, Zpz_sc01027.1.g00230.1.sm.mkhc, Zpz_sc00924.1.g00150.1.sm.mkhc, Zpz_sc00365.1.g00030.1.sm.mkhc, Zpz_sc01871.1.g00110.1.sm.mkhc, Zpz_sc01516.1.g00090.1.sm.mkhc, Zpz_sc01373.1.g00160.1.sm.mkhc, Zpz_sc00017.1.g00450.1.sm.mk, Zpz_sc02958.1.g00010.1.sm.mkhc, Zpz_sc02091.1.g00010.1.sm.mkhc, Zpz_sc00546.1.g00280.1.am.mkhc, Zpz_sc00493.1.g00020.1.sm.mkhc, Zpz_sc00237.1.g00610.1.am.mk, Zpz_sc02851.1.g00100.1.sm.mkhc, Zpz_sc04757.1.g00020.1.am.mk, Zpz_sc00002.1.g00830.1.sm.mkhc, Zpz_sc00538.1.g00110.1.sm.mk,
Zpz_sc00838.1.g00270.1.sm.mkhc, Zpz_sc00096.1.g00230.1.am.mkhc, Zpz_sc00412.1.g00410.1.sm.mkhc, Zpz_sc00591.1.g00200.1.am.mk, Zpz_sc00017.1.g00340.1.am.mkhc, Zpz_sc00007.1.g01110.1.am.mk, Zpz_sc00291.1.g00290.1.sm.mkhc, Zpz_sc03312.1.g00030.1.sm.mkhc, Zpz_sc00002.1.g00230.1.sm.mkhc, Zpz_sc01188.1.g00170.1.am.mk, Zpz_sc00935.1.g00100.1.sm.mkhc, Zpz_sc01211.1.g00280.1.es.mkhc, Zpz_sc03865.1.g00060.1.am.mk, Zpz_sc00957.1.g00240.1.sm.mkhc, Zpz_sc01525.1.g00160.1.sm.mk, Zpz_sc02813.1.g00050.1.am.mk, Zpz_sc00307.1.g00050.1.am.mk, Zpz_sc00817.1.g00280.1.sm.mk, Zpz_sc02240.1.g00090.1.am.mkhc, Zpz_sc03569.1.g00030.1.am.mk, Zpz_sc00206.1.g00170.1.sm.mkhc, Zpz_sc02157.1.g00040.1.sm.mkhc, Zpz_sc00007.1.g01640.1.sm.mkhc, Zpz_sc04043.1.g00060.1.am.mk, Zpz_sc00146.1.g00100.1.am.mk,
Zpz_sc04844.1.g00020.1.am.mk, Zpz_sc03202.1.g00060.1.sm.mkhc, Zpz_sc03541.1.g00010.1.am.mk, Zpz_sc00785.1.g00210.1.am.mk, Zpz_sc00867.1.g00050.1.sm.mk, Zpz_sc00588.1.g00160.1.sm.mkhc, Zpz_sc00057.1.g00340.1.am.mkhc, Zpz_sc00906.1.g00020.1.sm.mk, Zpz_sc02757.1.g00030.1.sm.mk, Zpz_sc00090.1.g00450.1.sm.mk, Zpz_sc00663.1.g00230.1.sm.mk, Zpz_sc03028.1.g00080.1.am.mkhc, Zpz_sc00863.1.g00090.1.sm.mk, Zpz_sc02333.1.g00030.1.sm.mk, Zpz_sc03151.1.g00020.1.sm.mkhc, Zpz_sc00664.1.g00040.1.am.mk, Zpz_sc00516.1.g00070.1.sm.mkhc, Zpz_sc00579.1.g00220.1.sm.mk, Zpz_sc01602.1.g00090.1.sm.mkhc, Zpz_sc02968.1.g00040.1.am.mk, Zpz_sc00309.1.g00250.1.am.mk, Zpz_sc01762.1.g00010.1.am.mk, Zpz_sc00291.1.g00220.1.sm.mk, Zpz_sc00636.1.g00070.1.sm.mk, Zpz_sc00561.1.g00110.1.sm.mk,
Zpz_sc00200.1.g00040.1.sm.mk, Zpz_sc02606.1.g00030.1.am.mkhc, Zpz_sc01220.1.g00070.1.am.mk, Zpz_sc01457.1.g00110.1.am.mk, Zpz_sc02242.1.g00180.1.sm.mk, Zpz_sc01485.1.g00110.1.sm.mkhc, Zpz_sc00393.1.g00390.1.am.mkhc, Zpz_sc02769.1.g00020.1.sm.mk, Zpz_sc00149.1.g00270.1.sm.mk, Zpz_sc04526.1.g00010.1.am.mk, Zpz_sc01384.1.g00080.1.sm.mkhc, Zpz_sc03188.1.g00040.1.am.mkhc, Zpz_sc02680.1.g00100.1.am.mkhc, Zpz_sc02496.1.g00030.1.am.mkhc, Zpz_sc00111.1.g00460.1.am.mk, Zpz_sc01101.1.g00130.1.sm.mkhc, Zpz_sc00496.1.g00060.1.sm.mk, Zpz_sc01970.1.g00110.1.am.mk, Zpz_sc02068.1.g00070.1.sm.mkhc, Zpz_sc01047.1.g00070.1.am.mkhc, Zpz_sc01473.1.g00030.1.am.mk, Zpz_sc01245.1.g00150.1.sm.mkhc, Zpz_sc03491.1.g00070.1.sm.mkhc, Zpz_sc00697.1.g00390.1.sm.mk, Zpz_sc00622.1.g00150.1.sm.mkhc,
Zpz_sc00459.1.g00040.1.sm.mkhc, Zpz_sc01060.1.g00050.1.sm.mk, Zpz_sc00077.1.g00860.1.am.mk, Zpz_sc03590.1.g00050.1.sm.mkhc, Zpz_sc02204.1.g00110.1.sm.mkhc, Zpz_sc02223.1.g00060.1.sm.mk, Zpz_sc00033.1.g00020.1.sm.mkhc, Zpz_sc03255.1.g00010.1.am.mk, Zpz_sc04119.1.g00010.1.sm.mkhc, Zpz_sc00109.1.g00580.1.am.mkhc, Zpz_sc02291.1.g00050.1.sm.mk, Zpz_sc00917.1.g00080.1.am.mk, Zpz_sc00095.1.g00650.1.sm.mkhc, Zpz_sc03510.1.g00020.1.am.mk, Zpz_sc00844.1.g00170.1.sm.mkhc, Zpz_sc00358.1.g00230.1.sm.mkhc, Zpz_sc01885.1.g00050.1.sm.mkhc, Zpz_sc02037.1.g00010.1.sm.mk, Zpz_sc00916.1.g00040.1.sm.mk, Zpz_sc01515.1.g00030.1.am.mk, Zpz_sc01221.1.g00120.1.am.mk, Zpz_sc01375.1.g00050.1.am.mkhc, Zpz_sc00351.1.g00150.1.sm.mk, Zpz_sc03083.1.g00050.1.sm.mk, Zpz_sc00279.1.g00020.1.sm.mk,
Zpz_sc00161.1.g00220.1.sm.mkhc, Zpz_sc01086.1.g00170.1.am.mkhc, Zpz_sc00476.1.g00190.1.sm.mkhc, Zpz_sc02898.1.g00050.1.am.mk, Zpz_sc02808.1.g00020.1.sm.mkhc, Zpz_sc00157.1.g00220.1.am.mk, Zpz_sc02947.1.g00110.1.sm.mk, Zpz_sc00951.1.g00040.1.sm.mk, Zpz_sc01092.1.g00070.1.sm.mk, Zpz_sc00346.1.g00400.1.sm.mk, Zpz_sc00712.1.g00060.1.am.mk, Zpz_sc02256.1.g00100.1.sm.mkhc, Zpz_sc00998.1.g00090.1.sm.mkhc, Zpz_sc02716.1.g00030.1.sm.mk, Zpz_sc01305.1.g00210.1.sm.mkhc, Zpz_sc00472.1.g00050.1.sm.mk, Zpz_sc00527.1.g00100.1.am.mkhc, Zpz_sc02171.1.g00070.1.sm.mk, Zpz_sc00142.1.g00650.1.sm.mk, Zpz_sc02118.1.g00020.1.am.mkhc, Zpz_sc01483.1.g00090.1.am.mk, Zpz_sc00016.1.g00140.1.sm.mk, Zpz_sc00596.1.g00150.1.sm.mkhc, Zpz_sc00661.1.g00410.1.am.mk, Zpz_sc03275.1.g00020.1.sm.mk,
Zpz_sc01753.1.g00050.1.sm.mkhc, Zpz_sc00553.1.g00120.1.am.mk, Zpz_sc01379.1.g00100.1.am.mk, Zpz_sc01043.1.g00110.1.am.mkhc, Zpz_sc01129.1.g00090.1.am.mk, Zpz_sc02421.1.g00040.1.sm.mk, Zpz_sc00239.1.g00020.1.sm.mk, Zpz_sc00823.1.g00200.1.sm.mk, Zpz_sc03528.1.g00060.1.sm.mkhc, Zpz_sc01027.1.g00130.1.sm.mkhc, Zpz_sc01334.1.g00090.1.sm.mkhc, Zpz_sc00557.1.g00090.1.am.mk, Zpz_sc03894.1.g00050.1.sm.mkhc, Zpz_sc03249.1.g00050.1.sm.mk, Zpz_sc00206.1.g00130.1.am.mk, Zpz_sc03625.1.g00020.1.am.mk, Zpz_sc01928.1.g00010.1.sm.mk, Zpz_sc00940.1.g00200.1.sm.mk, Zpz_sc02955.1.g00030.1.sm.mk, Zpz_sc03253.1.g00040.1.sm.mk, Zpz_sc02498.1.g00140.1.am.mk, Zpz_sc01770.1.g00020.1.sm.mk, Zpz_sc01002.1.g00120.1.sm.mkhc, Zpz_sc04679.1.g00020.1.sm.mk, Zpz_sc01027.1.g00180.1.sm.mkhc,
Zpz_sc01808.1.g00070.1.sm.mkhc, Zpz_sc00263.1.g00220.1.am.mkhc, Zpz_sc01379.1.g00080.1.sm.mkhc, Zpz_sc00080.1.g00260.1.am.mk, Zpz_sc00812.1.g00220.1.sm.mk, Zpz_sc00563.1.g00300.1.sm.mkhc, Zpz_sc00097.1.g00050.1.sm.mkhc, Zpz_sc03305.1.g00050.1.sm.mk, Zpz_sc00363.1.g00390.1.sm.mk, Zpz_sc00365.1.g00320.1.am.mk, Zpz_sc00174.1.g00190.1.sm.mk, Zpz_sc00495.1.g00040.1.am.mk, Zpz_sc00155.1.g00140.1.sm.mk, Zpz_sc04603.1.g00010.1.am.mk, Zpz_sc00036.1.g00640.1.sm.mk, Zpz_sc02722.1.g00030.1.am.mkhc, Zpz_sc03386.1.g00060.1.sm.mkhc, Zpz_sc00050.1.g00670.1.sm.mkhc, Zpz_sc00449.1.g00010.1.am.mk, Zpz_sc01970.1.g00020.1.am.mkhc, Zpz_sc00709.1.g00010.1.sm.mkhc, Zpz_sc00717.1.g00060.1.sm.mkhc, Zpz_sc00167.1.g00180.1.sm.mkhc, Zpz_sc00241.1.g00190.1.am.mk, Zpz_sc01280.1.g00130.1.sm.mk,
Zpz_sc01500.1.g00030.1.sm.mk, Zpz_sc01921.1.g00080.1.sm.mkhc, Zpz_sc03528.1.g00050.1.am.mk, Zpz_sc01296.1.g00160.1.sm.mk, Zpz_sc02054.1.g00050.1.sm.mk, Zpz_sc03352.1.g00020.1.sm.mkhc, Zpz_sc01484.1.g00140.1.sm.mkhc, Zpz_sc00793.1.g00030.1.am.mk, Zpz_sc00113.1.g00190.1.sm.mk, Zpz_sc00168.1.g00480.1.am.mk, Zpz_sc01729.1.g00120.1.sm.mk, Zpz_sc00206.1.g00070.1.sm.mkhc, Zpz_sc00957.1.g00060.1.sm.mk, Zpz_sc00040.1.g00500.1.sm.mkhc, Zpz_sc03511.1.g00050.1.sm.mk, Zpz_sc00890.1.g00140.1.sm.mkhc, Zpz_sc01919.1.g00070.1.sm.mkhc, Zpz_sc01952.1.g00070.1.sm.mkhc, Zpz_sc00444.1.g00180.1.am.mk, Zpz_sc01229.1.g00140.1.am.mk, Zpz_sc01556.1.g00180.1.am.mk, Zpz_sc00338.1.g00210.1.am.mk, Zpz_sc00025.1.g00490.1.sm.mkhc, Zpz_sc00368.1.g00290.1.am.mk, Zpz_sc01317.1.g00070.1.sm.mk,
Zpz_sc04426.1.g00030.1.am.mkhc, Zpz_sc00565.1.g00290.1.sm.mk, Zpz_sc00103.1.g00600.1.sm.mk, Zpz_sc00390.1.g00190.1.sm.mkhc, Zpz_sc00026.1.g00700.1.am.mkhc, Zpz_sc05130.1.g00020.1.am.mk, Zpz_sc00001.1.g00780.1.sm.mk, Zpz_sc00181.1.g00150.1.sm.mkhc, Zpz_sc01088.1.g00130.1.sm.mkhc, Zpz_sc00007.1.g00480.1.sm.mkhc, Zpz_sc01703.1.g00110.1.am.mk, Zpz_sc03640.1.g00040.1.sm.mk, Zpz_sc00026.1.g01170.1.sm.mkhc, Zpz_sc02399.1.g00020.1.am.mk, Zpz_sc01309.1.g00100.1.am.mk, Zpz_sc01083.1.g00150.1.am.mk, Zpz_sc01413.1.g00010.1.sm.mk, Zpz_sc00146.1.g00410.1.sm.mkhc, Zpz_sc01003.1.g00090.1.sm.mk, Zpz_sc02487.1.g00110.1.sm.mkhc, Zpz_sc00793.1.g00220.1.am.mk, Zpz_sc00346.1.g00380.1.am.mk, Zpz_sc00263.1.g00320.1.am.mkhc, Zpz_sc00246.1.g00200.1.am.mk, Zpz_sc00232.1.g00180.1.sm.mkhc,
Zpz_sc00764.1.g00120.1.am.mk, Zpz_sc01660.1.g00030.1.sm.mkhc, Zpz_sc01591.1.g00130.1.sm.mkhc, Zpz_sc00277.1.g00140.1.am.mkhc, Zpz_sc01694.1.g00050.1.sm.mkhc, Zpz_sc02118.1.g00100.1.sm.mkhc, Zpz_sc04512.1.g00040.1.am.mk, Zpz_sc01857.1.g00100.1.sm.mkhc, Zpz_sc00216.1.g00120.1.sm.mk, Zpz_sc00509.1.g00220.1.am.mk, Zpz_sc00919.1.g00130.1.am.mk, Zpz_sc01081.1.g00140.1.am.mkhc, Zpz_sc00106.1.g00090.1.am.mk, Zpz_sc03304.1.g00040.1.am.mk, Zpz_sc00497.1.g00110.1.am.mk, Zpz_sc00001.1.g02930.1.sm.mk, Zpz_sc00238.1.g00550.1.sm.mk, Zpz_sc02410.1.g00080.1.sm.mkhc, Zpz_sc00034.1.g00470.1.am.mk, Zpz_sc02416.1.g00160.1.sm.mkhc, Zpz_sc01870.1.g00050.1.am.mk, Zpz_sc00048.1.g00350.1.sm.mk, Zpz_sc01050.1.g00030.1.am.mkhc, Zpz_sc00528.1.g00080.1.am.mk, Zpz_sc00227.1.g00420.1.sm.mk,
Zpz_sc00554.1.g00360.1.am.mk, Zpz_sc02059.1.g00070.1.sm.mkhc, Zpz_sc00027.1.g00700.1.sm.mk, Zpz_sc00854.1.g00220.1.am.mk, Zpz_sc03217.1.g00040.1.am.mk, Zpz_sc01551.1.g00130.1.sm.mkhc, Zpz_sc01107.1.g00100.1.sm.mk, Zpz_sc00887.1.g00080.1.sm.mkhc, Zpz_sc00947.1.g00100.1.am.mkhc, Zpz_sc00543.1.g00050.1.sm.mkhc, Zpz_sc00863.1.g00100.1.sm.mkhc, Zpz_sc00236.1.g00480.1.sm.mkhc, Zpz_sc00772.1.g00010.1.am.mk, Zpz_sc00849.1.g00130.1.sm.mk, Zpz_sc02239.1.g00040.1.am.mk, Zpz_sc00219.1.g00160.1.sm.mk, Zpz_sc00942.1.g00020.1.am.mk, Zpz_sc02080.1.g00050.1.am.mk, Zpz_sc02717.1.g00070.1.sm.mk, Zpz_sc01536.1.g00060.1.sm.mkhc, Zpz_sc00830.1.g00080.1.sm.mkhc, Zpz_sc01276.1.g00230.1.sm.mk, Zpz_sc00036.1.g00990.1.sm.mkhc, Zpz_sc01453.1.g00040.1.sm.mkhc, Zpz_sc00998.1.g00080.1.am.mk,
Zpz_sc02448.1.g00120.1.am.mk, Zpz_sc00050.1.g00060.1.sm.mkhc, Zpz_sc00148.1.g00050.1.sm.mkhc, Zpz_sc02804.1.g00120.1.sm.mk, Zpz_sc00839.1.g00040.1.am.mk, Zpz_sc00006.1.g00370.1.sm.mk, Zpz_sc02996.1.g00070.1.am.mkhc, Zpz_sc05037.1.g00030.1.sm.mk, Zpz_sc00001.1.g01400.1.am.mk, Zpz_sc00278.1.g00320.1.sm.mkhc, Zpz_sc03385.1.g00060.1.am.mk, Zpz_sc01182.1.g00080.1.am.mk, Zpz_sc00438.1.g00400.1.sm.mkhc, Zpz_sc00998.1.g00210.1.am.mk, Zpz_sc01202.1.g00020.1.sm.mkhc, Zpz_sc04501.1.g00010.1.sm.mkhc, Zpz_sc00013.1.g01020.1.sm.mk, Zpz_sc02421.1.g00100.1.am.mk, Zpz_sc00148.1.g00460.1.sm.mkhc, Zpz_sc01308.1.g00110.1.sm.mkhc, Zpz_sc00395.1.g00460.1.sm.mk, Zpz_sc03945.1.g00030.1.sm.mk, Zpz_sc00001.1.g02400.1.sm.mk, Zpz_sc01900.1.g00190.1.sm.mkhc, Zpz_sc00300.1.g00260.1.am.mk,
Zpz_sc00181.1.g00260.1.sm.mk, Zpz_sc01941.1.g00050.1.am.mk, Zpz_sc00452.1.g00180.1.sm.mkhc, Zpz_sc03474.1.g00010.1.am.mk, Zpz_sc00137.1.g00410.1.am.mk, Zpz_sc00580.1.g00270.1.sm.mk, Zpz_sc00003.1.g00330.1.sm.mk, Zpz_sc00452.1.g00290.1.sm.mk, Zpz_sc00411.1.g00090.1.am.mk, Zpz_sc04438.1.g00030.1.am.mk, Zpz_sc01296.1.g00260.1.sm.mkhc, Zpz_sc02833.1.g00050.1.sm.mkhc, Zpz_sc00052.1.g00020.1.sm.mk, Zpz_sc00636.1.g00370.1.am.mk, Zpz_sc05000.1.g00050.1.am.mk, Zpz_sc00048.1.g00320.1.am.mkhc, Zpz_sc01318.1.g00090.1.sm.mk, Zpz_sc02307.1.g00170.1.sm.mkhc, Zpz_sc01238.1.g00060.1.sm.mkhc, Zpz_sc02769.1.g00030.1.sm.mkhc, Zpz_sc00697.1.g00120.1.sm.mkhc, Zpz_sc01879.1.g00180.1.sm.mkhc, Zpz_sc01454.1.g00260.1.sm.mk, Zpz_sc01012.1.g00060.1.am.mk, Zpz_sc00242.1.g00260.1.am.mk,
Zpz_sc00175.1.g00680.1.sm.mk, Zpz_sc01819.1.g00090.1.sm.mk, Zpz_sc01551.1.g00100.1.am.mk, Zpz_sc03059.1.g00050.1.sm.mkhc, Zpz_sc00245.1.g00040.1.sm.mkhc, Zpz_sc00802.1.g00130.1.sm.mk, Zpz_sc00190.1.g00130.1.sm.mkhc, Zpz_sc02124.1.g00080.1.sm.mk, Zpz_sc01430.1.g00120.1.am.mk, Zpz_sc02159.1.g00130.1.sm.mkhc, Zpz_sc03007.1.g00020.1.sm.mkhc, Zpz_sc00889.1.g00310.1.sm.mkhc, Zpz_sc00315.1.g00060.1.am.mk, Zpz_sc01128.1.g00200.1.am.mk, Zpz_sc00623.1.g00230.1.am.mk, Zpz_sc00043.1.g00480.1.sm.mk, Zpz_sc00028.1.g00040.1.am.mk, Zpz_sc00499.1.g00260.1.am.mk, Zpz_sc00113.1.g00390.1.am.mk, Zpz_sc00040.1.g00640.1.sm.mkhc, Zpz_sc01805.1.g00020.1.sm.mkhc, Zpz_sc03408.1.g00060.1.sm.mk, Zpz_sc00337.1.g00280.1.am.mk, Zpz_sc00237.1.g00160.1.sm.mkhc, Zpz_sc00889.1.g00370.1.sm.mk,
Zpz_sc02102.1.g00100.1.sm.mkhc, Zpz_sc00501.1.g00250.1.sm.mk, Zpz_sc00046.1.g01020.1.sm.mk, Zpz_sc01609.1.g00030.1.sm.mk, Zpz_sc00064.1.g00390.1.am.mkhc, Zpz_sc00113.1.g00580.1.sm.mk, Zpz_sc00410.1.g00100.1.sm.mk, Zpz_sc00865.1.g00090.1.sm.mk, Zpz_sc00411.1.g00300.1.sm.mkhc, Zpz_sc01318.1.g00080.1.sm.mk, Zpz_sc03694.1.g00030.1.sm.mkhc, Zpz_sc04504.1.g00010.1.am.mk, Zpz_sc04516.1.g00010.1.am.mk, Zpz_sc02243.1.g00110.1.sm.mkhc, Zpz_sc00586.1.g00290.1.am.mk, Zpz_sc00165.1.g00520.1.am.mk, Zpz_sc01827.1.g00090.1.sm.mkhc, Zpz_sc03725.1.g00010.1.sm.mk, Zpz_sc03060.1.g00080.1.am.mk, Zpz_sc00940.1.g00240.1.sm.mkhc, Zpz_sc03753.1.g00010.1.am.mk, Zpz_sc00318.1.g00050.1.sm.mk, Zpz_sc04474.1.g00020.1.sm.mkhc, Zpz_sc00562.1.g00030.1.sm.mk, Zpz_sc02398.1.g00010.1.am.mk,
Zpz_sc02213.1.g00020.1.sm.mkhc, Zpz_sc01818.1.g00020.1.am.mk, Zpz_sc00134.1.g00600.1.sm.mk, Zpz_sc01017.1.g00040.1.am.mk, Zpz_sc00096.1.g00380.1.am.mk, Zpz_sc03262.1.g00030.1.sm.mkhc, Zpz_sc02026.1.g00070.1.am.mkhc, Zpz_sc01986.1.g00070.1.am.mk, Zpz_sc02606.1.g00040.1.am.mk, Zpz_sc00029.1.g00340.1.am.mk, Zpz_sc00684.1.g00030.1.am.mk, Zpz_sc00017.1.g00440.1.am.mkhc, Zpz_sc03135.1.g00100.1.am.mk, Zpz_sc00946.1.g00020.1.am.mk, Zpz_sc01596.1.g00050.1.am.mk, Zpz_sc00125.1.g00350.1.sm.mkhc, Zpz_sc00580.1.g00100.1.sm.mkhc, Zpz_sc02057.1.g00040.1.sm.mk, Zpz_sc00350.1.g00140.1.sm.mkhc, Zpz_sc01260.1.g00080.1.sm.mk, Zpz_sc00090.1.g00120.1.sm.mkhc, Zpz_sc01257.1.g00170.1.sm.mkhc, Zpz_sc04528.1.g00040.1.sm.mkhc, Zpz_sc00610.1.g00120.1.sm.mk, Zpz_sc00514.1.g00130.1.sm.mk,
Zpz_sc00809.1.g00110.1.am.mk, Zpz_sc02131.1.g00050.1.am.mk, Zpz_sc02825.1.g00030.1.sm.mkhc, Zpz_sc00277.1.g00260.1.sm.mkhc, Zpz_sc03970.1.g00050.1.sm.mkhc, Zpz_sc00113.1.g00180.1.am.mkhc, Zpz_sc00056.1.g00230.1.sm.mk, Zpz_sc01884.1.g00160.1.am.mk, Zpz_sc00274.1.g00010.1.am.mk, Zpz_sc00165.1.g00040.1.sm.mkhc, Zpz_sc00919.1.g00050.1.sm.mkhc, Zpz_sc00461.1.g00250.1.am.mkhc, Zpz_sc02493.1.g00040.1.am.mk, Zpz_sc01678.1.g00060.1.am.mk, Zpz_sc02250.1.g00030.1.sm.mkhc, Zpz_sc00197.1.g00370.1.sm.mk, Zpz_sc00690.1.g00200.1.sm.mkhc, Zpz_sc02457.1.g00080.1.am.mk, Zpz_sc00266.1.g00160.1.sm.mk, Zpz_sc00405.1.g00260.1.am.mk, Zpz_sc01662.1.g00140.1.am.mk, Zpz_sc01352.1.g00170.1.am.mk, Zpz_sc00621.1.g00040.1.sm.mkhc, Zpz_sc04639.1.g00050.1.sm.mkhc, Zpz_sc00242.1.g00060.1.am.mkhc,
Zpz_sc00692.1.g00030.1.am.mkhc, Zpz_sc01511.1.g00100.1.sm.mkhc, Zpz_sc00372.1.g00030.1.sm.mkhc, Zpz_sc01808.1.g00090.1.sm.mk, Zpz_sc01728.1.g00040.1.am.mk, Zpz_sc00001.1.g00190.1.am.mkhc, Zpz_sc00104.1.g00290.1.sm.mkhc, Zpz_sc01818.1.g00010.1.am.mk, Zpz_sc01903.1.g00070.1.am.mk, Zpz_sc01714.1.g00110.1.sm.mkhc, Zpz_sc02337.1.g00010.1.am.mk, Zpz_sc00045.1.g00560.1.am.mk, Zpz_sc00259.1.g00080.1.sm.mk, Zpz_sc00653.1.g00050.1.sm.mkhc, Zpz_sc00004.1.g00680.1.sm.mkhc, Zpz_sc00080.1.g00270.1.sm.mk, Zpz_sc01901.1.g00110.1.sm.mkhc, Zpz_sc04875.1.g00020.1.sm.mkhc, Zpz_sc01222.1.g00010.1.sm.mkhc, Zpz_sc00365.1.g00120.1.sm.mk, Zpz_sc00016.1.g01510.1.sm.mk, Zpz_sc01023.1.g00140.1.am.mk, Zpz_sc00068.1.g00510.1.am.mk, Zpz_sc01700.1.g00100.1.am.mk, Zpz_sc00893.1.g00130.1.sm.mkhc,
Zpz_sc04601.1.g00010.1.sm.mkhc, Zpz_sc00730.1.g00070.1.sm.mk, Zpz_sc00017.1.g00520.1.am.mk, Zpz_sc02083.1.g00040.1.sm.mk, Zpz_sc00414.1.g00040.1.am.mk, Zpz_sc00798.1.g00100.1.sm.mkhc, Zpz_sc00143.1.g00190.1.sm.mk, Zpz_sc00371.1.g00140.1.sm.mkhc, Zpz_sc03261.1.g00020.1.am.mk, Zpz_sc00053.1.g00310.1.sm.mkhc, Zpz_sc02679.1.g00090.1.am.mk, Zpz_sc05076.1.g00030.1.am.mk, Zpz_sc00086.1.g00750.1.am.mk, Zpz_sc03538.1.g00010.1.sm.mkhc, Zpz_sc00140.1.g00620.1.am.mkhc, Zpz_sc01792.1.g00030.1.sm.mkhc, Zpz_sc00506.1.g00140.1.sm.mkhc, Zpz_sc00792.1.g00050.1.am.mk, Zpz_sc00889.1.g00140.1.sm.mkhc, Zpz_sc01724.1.g00030.1.sm.mkhc, Zpz_sc01503.1.g00060.1.am.mk, Zpz_sc02874.1.g00060.1.sm.mkhc, Zpz_sc03873.1.g00050.1.sm.mkhc, Zpz_sc01518.1.g00020.1.sm.mkhc, Zpz_sc02364.1.g00020.1.sm.mk,
Zpz_sc00277.1.g00430.1.sm.mkhc, Zpz_sc00915.1.g00260.1.sm.mkhc, Zpz_sc00336.1.g00150.1.sm.mkhc, Zpz_sc00321.1.g00010.1.sm.mkhc, Zpz_sc03275.1.g00050.1.sm.mkhc, Zpz_sc00697.1.g00410.1.sm.mkhc, Zpz_sc01466.1.g00060.1.am.mk, Zpz_sc02732.1.g00100.1.am.mk, Zpz_sc00025.1.g00190.1.sm.mkhc, Zpz_sc02373.1.g00050.1.sm.mkhc, Zpz_sc00241.1.g00400.1.sm.mkhc, Zpz_sc02569.1.g00020.1.am.mk, Zpz_sc01841.1.g00040.1.sm.mkhc, Zpz_sc02705.1.g00080.1.sm.mkhc, Zpz_sc03507.1.g00030.1.sm.mk, Zpz_sc01087.1.g00070.1.es.mkhc, Zpz_sc00121.1.g00270.1.am.mk, Zpz_sc00595.1.g00320.1.am.mk, Zpz_sc01717.1.g00060.1.am.mk, Zpz_sc01419.1.g00100.1.sm.mk, Zpz_sc02474.1.g00020.1.sm.mk, Zpz_sc03147.1.g00040.1.am.mk, Zpz_sc04193.1.g00020.1.am.mk, Zpz_sc00586.1.g00250.1.sm.mk, Zpz_sc03520.1.g00060.1.am.mk,
Zpz_sc00794.1.g00020.1.am.mk, Zpz_sc00022.1.g00740.1.sm.mkhc, Zpz_sc00134.1.g00730.1.sm.mkhc, Zpz_sc01205.1.g00070.1.sm.mk, Zpz_sc00155.1.g00360.1.am.mkhc, Zpz_sc00115.1.g00070.1.sm.mk, Zpz_sc01006.1.g00100.1.sm.mkhc, Zpz_sc02763.1.g00030.1.sm.mkhc, Zpz_sc05170.1.g00030.1.am.mk, Zpz_sc00279.1.g00460.1.sm.mkhc, Zpz_sc01482.1.g00090.1.sm.mk, Zpz_sc00683.1.g00020.1.sm.mkhc, Zpz_sc05075.1.g00010.1.am.mk, Zpz_sc00802.1.g00230.1.sm.mkhc, Zpz_sc00269.1.g00360.1.am.mk, Zpz_sc01964.1.g00050.1.am.mk, Zpz_sc00982.1.g00130.1.am.mk, Zpz_sc01928.1.g00030.1.sm.mkhc, Zpz_sc00039.1.g00180.1.am.mkhc, Zpz_sc02477.1.g00090.1.am.mk, Zpz_sc00120.1.g00020.1.am.mk, Zpz_sc00932.1.g00080.1.sm.mkhc, Zpz_sc03101.1.g00020.1.sm.mk, Zpz_sc00607.1.g00090.1.sm.mkhc, Zpz_sc00876.1.g00150.1.am.mkhc,
Zpz_sc01067.1.g00070.1.sm.mk, Zpz_sc04041.1.g00050.1.am.mk, Zpz_sc04359.1.g00030.1.am.mk, Zpz_sc00644.1.g00190.1.sm.mk, Zpz_sc02563.1.g00040.1.sm.mkhc, Zpz_sc00395.1.g00140.1.am.mk, Zpz_sc01783.1.g00090.1.sm.mk, Zpz_sc01711.1.g00070.1.sm.mk, Zpz_sc00095.1.g00500.1.sm.mkhc, Zpz_sc01795.1.g00030.1.am.mk, Zpz_sc00995.1.g00070.1.sm.mkhc, Zpz_sc02468.1.g00050.1.sm.mkhc, Zpz_sc00001.1.g02770.1.am.mk, Zpz_sc01019.1.g00260.1.am.mkhc, Zpz_sc00990.1.g00060.1.am.mk, Zpz_sc00046.1.g00360.1.sm.mkhc, Zpz_sc04684.1.g00010.1.am.mk, Zpz_sc01627.1.g00170.1.am.mk, Zpz_sc00007.1.g00450.1.sm.mkhc, Zpz_sc00412.1.g00070.1.sm.mkhc, Zpz_sc04911.1.g00010.1.am.mk, Zpz_sc00857.1.g00200.1.am.mk, Zpz_sc00104.1.g00510.1.sm.mk, Zpz_sc02235.1.g00120.1.sm.mkhc, Zpz_sc00470.1.g00110.1.sm.mkhc,
Zpz_sc01221.1.g00170.1.am.mk, Zpz_sc04734.1.g00010.1.sm.mk, Zpz_sc00435.1.g00390.1.sm.mkhc, Zpz_sc00097.1.g00400.1.sm.mkhc, Zpz_sc01266.1.g00270.1.sm.mkhc, Zpz_sc01028.1.g00160.1.sm.mkhc, Zpz_sc03059.1.g00060.1.am.mk, Zpz_sc00471.1.g00180.1.sm.mkhc, Zpz_sc00372.1.g00460.1.sm.mk, Zpz_sc02018.1.g00030.1.am.mk, Zpz_sc03424.1.g00010.1.sm.mkhc, Zpz_sc02378.1.g00040.1.am.mk, Zpz_sc00174.1.g00540.1.sm.mkhc, Zpz_sc01141.1.g00030.1.sm.mkhc, Zpz_sc03897.1.g00030.1.sm.mk, Zpz_sc03371.1.g00050.1.sm.mkhc, Zpz_sc01042.1.g00270.1.am.mk, Zpz_sc01963.1.g00150.1.sm.mkhc, Zpz_sc04304.1.g00040.1.am.mk, Zpz_sc00530.1.g00330.1.sm.mkhc, Zpz_sc00015.1.g00510.1.sm.mk, Zpz_sc01008.1.g00110.1.am.mk, Zpz_sc01011.1.g00060.1.am.mk, Zpz_sc01431.1.g00170.1.am.mk, Zpz_sc01241.1.g00050.1.sm.mk
